A KEGG organism pathway
Organism: Mycobacterium antarcticum (Prokaryotes > Bacteria > Actinomycetota > Mycolicibacterium)
Projected from a reference pathway through KEGG orthologs, so not all of it need apply to this organism.
Only part of this genome's gene assignments is listed here.

Reaction sequence 1 (genes listed for only part of it)
1) Phosphoenolpyruvate + D-Erythrose 4-phosphate => 2-Dehydro-3-deoxy-D-arabino-heptonate 7-phosphate. Phosphoenolpyruvate + D-Erythrose 4-phosphate + H2O <=> 2-Dehydro-3-deoxy-D-arabino-heptonate 7-phosphate + Orthophosphate (R01826, EC 2.5.1.54). Catalysed by 3-deoxy-7-phosphoheptulonate synthase: aroG (TUM20985_22290).
2) 2-Dehydro-3-deoxy-D-arabino-heptonate 7-phosphate => 3-Dehydroquinate. 2-Dehydro-3-deoxy-D-arabino-heptonate 7-phosphate <=> 3-Dehydroquinate + Orthophosphate (R03083, EC 4.2.3.4). Catalysed by 3-dehydroquinate synthase: aroB (TUM20985_32340).
3) 3-Dehydroquinate <=> 3-Dehydroshikimate. 3-Dehydroquinate <=> 3-Dehydroshikimate + H2O (R03084, EC 4.2.1.10). Catalysed by 3-dehydroquinate dehydratase II: aroQ (TUM20985_32330).
4) 3-Dehydroshikimate <=> Shikimate. Reaction R02413.
5) Shikimate => Shikimate 3-phosphate. ATP + Shikimate <=> ADP + Shikimate 3-phosphate (R02412, EC 2.7.1.71). Catalysed by shikimate kinase: aroK_2 (TUM20985_32350).
6) Shikimate 3-phosphate <=> 5-O-(1-Carboxyvinyl)-3-phosphoshikimate. Phosphoenolpyruvate + Shikimate 3-phosphate <=> Orthophosphate + 5-O-(1-Carboxyvinyl)-3-phosphoshikimate (R03460, EC 2.5.1.19). Catalysed by 3-phosphoshikimate 1-carboxyvinyltransferase: aroA (TUM20985_43620).
7) 5-O-(1-Carboxyvinyl)-3-phosphoshikimate => Chorismate. 5-O-(1-Carboxyvinyl)-3-phosphoshikimate <=> Chorismate + Orthophosphate (R01714, EC 4.2.3.5). Catalysed by chorismate synthase: aroC (TUM20985_32360).

Further reactions
Chorismate => Anthranilate. Chorismate + Ammonia <=> Anthranilate + Pyruvate + H2O (R00985, EC 4.1.3.27). Catalysed by anthranilate synthase component I: trpE (TUM20985_30540).
Chorismate => Anthranilate. Chorismate + L-Glutamine <=> Anthranilate + Pyruvate + L-Glutamate (R00986, EC 4.1.3.27). Catalysed by anthranilate synthase component I: trpE.
N-(5-Phospho-D-ribosyl)anthranilate <=> 1-(2-Carboxyphenylamino)-1-deoxy-D-ribulose 5-phosphate (R03509, EC 5.3.1.24). Catalysed by phosphoribosyl isomerase A: priA_1 (TUM20985_30610).
Indoleglycerol phosphate <=> L-Tryptophan. L-Serine + Indoleglycerol phosphate <=> L-Tryptophan + D-Glyceraldehyde 3-phosphate + H2O (R02722, EC 4.2.1.20). Catalysed by tryptophan synthase alpha chain: trpA (TUM20985_30500).
Prephenate => Phenylpyruvate. Prephenate <=> Phenylpyruvate + H2O + CO2 (R01373, EC 4.2.1.51). Catalysed by prephenate dehydratase: pheA (TUM20985_02950).
Phenylpyruvate <=> L-Phenylalanine. L-Phenylalanine + 2-Oxoglutarate <=> Phenylpyruvate + L-Glutamate (R00694, EC 2.6.1.9). Catalysed by histidinol-phosphate aminotransferase: pat (TUM20985_03530), hisC_1 (TUM20985_07020), hisC_2 (TUM20985_30640).
Prephenate <=> 3-(4-Hydroxyphenyl)pyruvate. Prephenate + NAD+ <=> 3-(4-Hydroxyphenyl)pyruvate + CO2 + NADH + H+ (R01728, EC 1.3.1.12). Catalysed by prephenate dehydrogenase: tyrA (TUM20985_03720).
3-(4-Hydroxyphenyl)pyruvate <=> L-Tyrosine. L-Tyrosine + 2-Oxoglutarate <=> 3-(4-Hydroxyphenyl)pyruvate + L-Glutamate (R00734, EC 2.6.1.9). Catalysed by histidinol-phosphate aminotransferase: pat, hisC_1, hisC_2.
L-Arogenate => L-Phenylalanine. L-Arogenate <=> L-Phenylalanine + H2O + CO2 (R00691, EC 4.2.1.51). Catalysed by prephenate dehydratase: pheA.
Indoleglycerol phosphate <=> Indole. Indoleglycerol phosphate <=> Indole + D-Glyceraldehyde 3-phosphate (R02340, EC 4.2.1.20). Catalysed by tryptophan synthase alpha chain: trpA.
Indole => L-Tryptophan. L-Serine + Indole <=> L-Tryptophan + H2O (R00674, EC 4.2.1.20). Catalysed by tryptophan synthase alpha chain: trpA.

This pathway is Phenylalanine, tyrosine and tryptophan biosynthesis - Mycobacterium antarcticum.
KEGG pathway myq00400
Class: Metabolism > Amino acid metabolism

Modules complete in this genome
Shikimate pathway, phosphoenolpyruvate + erythrose-4P => chorismate (M00022)
